A KEGG organism pathway
Organism: Butyricicoccus porcorum (Prokaryotes > Bacteria > Clostridia > Butyricicoccus)
The steps and any description are KEGG's general ones. This genome's genes are matched to them by orthology.

## Reaction sequence 1 (genes listed for only part of it)
1) Pyruvate => (S)-2-Acetolactate. Reaction R00226. No gene is listed for this step.
2) (S)-2-Acetolactate <=> 3-Hydroxy-3-methyl-2-oxobutanoic acid (R05071, EC 1.1.1.86). Catalysed by ketol-acid reductoisomerase: ilvC (ACLM7Z_08055), ilvC (ACLM7Z_09735).
3) 3-Hydroxy-3-methyl-2-oxobutanoic acid <=> (R)-2,3-Dihydroxy-3-methylbutanoate. (R)-2,3-Dihydroxy-3-methylbutanoate + NADP+ <=> 3-Hydroxy-3-methyl-2-oxobutanoic acid + NADPH + H+ (R04440, EC 1.1.1.86). Catalysed by ketol-acid reductoisomerase: ilvC.
Alternative to steps 2-3: (S)-2-Acetolactate => (R)-2,3-Dihydroxy-3-methylbutanoate. (R)-2,3-Dihydroxy-3-methylbutanoate + NADP+ <=> (S)-2-Acetolactate + NADPH + H+ (R04439, EC 1.1.1.86). Catalysed by ketol-acid reductoisomerase: ilvC.
4) (R)-2,3-Dihydroxy-3-methylbutanoate => 3-Methyl-2-oxobutanoic acid. Reaction R04441. No gene is listed for this step.
5) 3-Methyl-2-oxobutanoic acid => L-Valine. L-Valine + 2-Oxoglutarate <=> 3-Methyl-2-oxobutanoic acid + L-Glutamate (R01214, EC 2.6.1.42). Catalysed by branched-chain amino acid aminotransferase: ACLM7Z_07700.
6) New starting compound: 2-Oxobutanoate => (S)-2-Aceto-2-hydroxybutanoate. Reaction R08648. No gene is listed for this step.
7) (S)-2-Aceto-2-hydroxybutanoate <=> (R)-3-Hydroxy-3-methyl-2-oxopentanoate (R05069, EC 1.1.1.86). Catalysed by ketol-acid reductoisomerase: ilvC.
8) (R)-3-Hydroxy-3-methyl-2-oxopentanoate <=> (R)-2,3-Dihydroxy-3-methylpentanoate. (R)-2,3-Dihydroxy-3-methylpentanoate + NADP+ <=> (R)-3-Hydroxy-3-methyl-2-oxopentanoate + NADPH + H+ (R05068, EC 1.1.1.86). Catalysed by ketol-acid reductoisomerase: ilvC.
9) (R)-2,3-Dihydroxy-3-methylpentanoate => (S)-3-Methyl-2-oxopentanoic acid. Reaction R05070. No gene is listed for this step.
10) (S)-3-Methyl-2-oxopentanoic acid => L-Isoleucine. L-Isoleucine + 2-Oxoglutarate <=> (S)-3-Methyl-2-oxopentanoic acid + L-Glutamate (R02199, EC 2.6.1.42). Catalysed by branched-chain amino acid aminotransferase: ACLM7Z_07700.

## Further reactions
(R)-2-Methylmalate => 2-Methylmaleate. (R)-2-Methylmalate <=> 2-Methylmaleate + H2O (R03896, EC 4.2.1.35). Catalysed by 3-isopropylmalate/(R)-2-methylmalate dehydratase large subunit: leuC (ACLM7Z_10235).
2-Methylmaleate => D-erythro-3-Methylmalate. 2-Methylmaleate + H2O <=> D-erythro-3-Methylmalate (R03898, EC 4.2.1.35). Catalysed by 3-isopropylmalate/(R)-2-methylmalate dehydratase large subunit: leuC.
alpha-Isopropylmalate <=> 2-Isopropylmaleate. alpha-Isopropylmalate <=> 2-Isopropylmaleate + H2O (R03968, EC 4.2.1.33). Catalysed by 3-isopropylmalate/(R)-2-methylmalate dehydratase large subunit: leuC.
(2R,3S)-3-Isopropylmalate <=> 2-Isopropylmaleate. (2R,3S)-3-Isopropylmalate <=> 2-Isopropylmaleate + H2O (R04001, EC 4.2.1.33). Catalysed by 3-isopropylmalate/(R)-2-methylmalate dehydratase large subunit: leuC.
L-Leucine <=> 4-Methyl-2-oxopentanoate. L-Leucine + 2-Oxoglutarate <=> 4-Methyl-2-oxopentanoate + L-Glutamate (R01090, EC 2.6.1.42). Catalysed by branched-chain amino acid aminotransferase: ACLM7Z_07700.

Name of this pathway: Valine, leucine and isoleucine biosynthesis - Butyricicoccus porcorum
KEGG pathway bpoc00290
Class: Metabolism > Amino acid metabolism
